# 940784 targets

Organism: Arabidopsis lyrata
Source: PlantRegMap
Method: promoter motif matches that lie in conserved elements or pass the FunTFBS conservation filter

Targets with a functional binding site (FunTFBS) (28):
482518, 472749, 474192, 479285, 479955, 319056, 345760, 480733, 943305, 895324, 475592, 332725, 315935, 476393, 935423, 472236, 928678, 486698, 908243, 359365, 312939, 489454, 947132, 901965, 935996,
473376, 919851, 476051

Targets with a motif in a conserved element (126):
488124, 937462, 346172, 485060, 940535, 486412, 946201, 914004, 471608, 474982, 477115, 341951, 947978, 901621, 947869, 935409, 892780, 483622, 940494, 486484, 902531, 890389, 485016, 893605, 940170,
475283, 925394, 943181, 351234, 495812, 907291, 354934, 354651, 887883, 476133, 911421, 472119, 930451, 493171, 326806, 493913, 486404, 949298, 891161, 489785, 942693, 940334, 914615, 489354, 350216,
491609, 483392, 901307, 932285, 919014, 322371, 485546, 319167, 919885, 938779, 327309, 926706, 489476, 326812, 476049, 481897, 481213, 347894, 352947, 904843, 947913, 485048, 321816, 473765, 942692,
492327, 333988, 494794, 942695, 477611, 903430, 470268, 480295, 486835, 921902, 314359, 489372, 477109, 476098, 919779, 482983, 890287, 318465, 948939, 311362, 317904, 496399, 482317, 935343, 342380,
944303, 326799, 494993, 925648, 479181, 326242, 482149, 491924, 325325, 478975, 893404, 914000, 938278, 486314, 931012, 888531, 919886, 474052, 477496, 496560, 478609, 916997, 944698, 946981, 926763,
488850
